# Ubiquinone and other terpenoid-quinone biosynthesis - Francisella opportunistica
KEGG pathway foo00130
Organism: Francisella opportunistica (Prokaryotes > Bacteria > other Gammaproteobacteria > Francisella)
Genes are placed on KEGG's reference pathway by orthology. The organism may not use every step.
Class: Metabolism > Metabolism of cofactors and vitamins

[Ubiquinone biosynthesis, prokaryotes, chorismate (+ polyprenyl-PP) => ubiquinol (module M00117, partly present)]
(1) Chorismate <=> 4-Hydroxybenzoate. 4-Hydroxybenzoate + Pyruvate <=> Chorismate (R01302, EC 4.1.3.40). Catalysed by chorismate lyase: CGC45_07120.
(2) 4-Hydroxybenzoate + all-trans-Polyprenyl diphosphate => 4-Hydroxy-3-polyprenylbenzoate. all-trans-Polyprenyl diphosphate + 4-Hydroxybenzoate <=> 4-Hydroxy-3-polyprenylbenzoate + Diphosphate (R05000, EC 2.5.1.39). Catalysed by 4-hydroxybenzoate polyprenyltransferase: CGC45_07125.
(3) 4-Hydroxy-3-polyprenylbenzoate => 2-Polyprenylphenol. Reaction R04985. No gene is listed for this step.
(4) 2-Polyprenylphenol => 2-Polyprenyl-6-hydroxyphenol. 2-Polyprenylphenol + NADPH + H+ + Oxygen <=> 2-Polyprenyl-6-hydroxyphenol + NADP+ + H2O (R08768, EC 1.14.13.240). Catalysed by 2-polyprenylphenol 6-hydroxylase: CGC45_02940.
(5) 2-Polyprenyl-6-hydroxyphenol => 2-Polyprenyl-6-methoxyphenol. 2-Polyprenyl-6-hydroxyphenol + S-Adenosyl-L-methionine <=> 2-Polyprenyl-6-methoxyphenol + S-Adenosyl-L-homocysteine (R08769, EC 2.1.1.222). Catalysed by 2-polyprenyl-6-hydroxyphenyl methylase / 3-demethylubiquinone-9 3-methyltransferase: CGC45_07340.
(6) 2-Polyprenyl-6-methoxyphenol => 2-Methoxy-6-all-trans-polyprenyl-1,4-benzoquinol. 2-Polyprenyl-6-methoxyphenol + Oxygen <=> 2-Methoxy-6-all-trans-polyprenyl-1,4-benzoquinol + H2O (R12658, EC 1.14.13.-). Catalysed by 2-octaprenyl-6-methoxyphenol hydroxylase: CGC45_02935.
(7) 2-Methoxy-6-all-trans-polyprenyl-1,4-benzoquinol => 5-Methoxy-2-methyl-3-(all-trans-polyprenyl)benzene-1,4-diol. S-Adenosyl-L-methionine + 2-Methoxy-6-all-trans-polyprenyl-1,4-benzoquinol <=> S-Adenosyl-L-homocysteine + 5-Methoxy-2-methyl-3-(all-trans-polyprenyl)benzene-1,4-diol (R09737, EC 2.1.1.201). Catalysed by demethylmenaquinone methyltransferase / 2-methoxy-6-polyprenyl-1,4-benzoquinol methylase: CGC45_06745.
(8) 5-Methoxy-2-methyl-3-(all-trans-polyprenyl)benzene-1,4-diol => 3-Demethylubiquinol. 5-Methoxy-2-methyl-3-(all-trans-polyprenyl)benzene-1,4-diol + Reduced acceptor + Oxygen <=> 3-Demethylubiquinol + Acceptor + H2O (R12067, EC 1.14.99.60). Catalysed by 3-demethoxyubiquinol 3-hydroxylase: CGC45_03725.
(9) 3-Demethylubiquinol => Ubiquinol. S-Adenosyl-L-methionine + 3-Demethylubiquinol <=> S-Adenosyl-L-homocysteine + Ubiquinol (R12657, EC 2.1.1.64). Catalysed by 2-polyprenyl-6-hydroxyphenyl methylase / 3-demethylubiquinone-9 3-methyltransferase: CGC45_07340.

[Further reactions]
Demethylmenaquinol => Menaquinol. Demethylmenaquinol + S-Adenosyl-L-methionine <=> Menaquinol + S-Adenosyl-L-homocysteine (R09736, EC 2.1.1.163). Catalysed by demethylmenaquinone methyltransferase / 2-methoxy-6-polyprenyl-1,4-benzoquinol methylase: CGC45_06745.
6-Amino-6-deoxyfutalosine => Dehypoxanthine futalosine. 6-Amino-6-deoxyfutalosine + H2O <=> Dehypoxanthine futalosine + Adenine (R10668, EC 3.2.2.30). Catalysed by adenosylhomocysteine/aminodeoxyfutalosine nucleosidase: CGC45_06550.
Phylloquinone => Phylloquinol. Phylloquinone + NADH + H+ <=> Phylloquinol + NAD+ (R03816, EC 1.6.5.2). Catalysed by NAD(P)H dehydrogenase (quinone): wrbA (CGC45_00790).
Links 2-Polyprenyl-3-methyl-6-methoxy-1,4-benzoquinone and 2-Polyprenyl-3-methyl-5-hydroxy-6-methoxy-1,4-benzoquinone. 2-Polyprenyl-3-methyl-6-methoxy-1,4-benzoquinone + Reduced acceptor + Oxygen <=> 2-Polyprenyl-3-methyl-5-hydroxy-6-methoxy-1,4-benzoquinone + Acceptor + H2O (R08775, EC 1.14.13.-). Catalysed by 3-demethoxyubiquinol 3-hydroxylase: CGC45_03725.
Menaquinone => Menaquinol. Menaquinone + H+ + NADH <=> Menaquinol + NAD+ (R02964, EC 1.6.5.2). Catalysed by NAD(P)H dehydrogenase (quinone): wrbA.
2-Polyprenyl-6-methoxyphenol + Oxygen <=> 2-Polyprenyl-6-methoxy-1,4-benzoquinone + H2O (R08773, EC 1.14.13.-). Catalysed by 2-octaprenyl-6-methoxyphenol hydroxylase: CGC45_02935.
2-Polyprenyl-6-methoxy-1,4-benzoquinone + S-Adenosyl-L-methionine <=> 2-Polyprenyl-3-methyl-6-methoxy-1,4-benzoquinone + S-Adenosyl-L-homocysteine (R08774). Catalysed by demethylmenaquinone methyltransferase / 2-methoxy-6-polyprenyl-1,4-benzoquinol methylase: CGC45_06745.
